Mucin type O-glycan biosynthesis - Bubalus bubalis (water buffalo)
KEGG pathway bbub00512
Organism: Bubalus bubalis (water buffalo) (Eukaryotes > Animals > Mammals > Artiodactyla)
Genes are placed on KEGG's reference pathway by orthology. The organism may not use every step.
Class: Metabolism > Glycan biosynthesis and metabolism

[O-glycan biosynthesis, mucin type core (module M00056, complete in this genome)]
1) [Protein]-L-serine + UDP-N-acetyl-D-galactosamine => Tn antigen. UDP-N-acetyl-D-galactosamine + [Protein]-L-serine <=> UDP + Tn antigen (R05907, EC 2.4.1.41). Catalysed by polypeptide N-acetylgalactosaminyltransferase: GALNT2 (102391969), 102392369, GALNTL5 (102395258), GALNT11 (102395594), GALNT3 (102395883), GALNT10 (102397705), GALNT6 (102397949), GALNTL6 (102398079), GALNT7 (102398401), GALNT14 (102398710), GALNT12 (102398722), GALNT16 (102400195), GALNT9 (102404555), GALNT5 (102405994), GALNT15 (102407605), GALNT18 (102409009), GALNT13 (102409735), GALNT8 (102410257), GALNT17 (102411861), GALNT1 (102415824).
2) Tn antigen => Thomsen-Friedenreich antigen. UDP-D-galactose + Tn antigen <=> UDP + Thomsen-Friedenreich antigen (R05908, EC 2.4.1.122). Catalysed by glycoprotein-N-acetylgalactosamine 3-beta-galactosyltransferase: C1GALT1 (102406993); C1GALT1-specific chaperone 1: 102393574, C1GALT1C1 (102396728).
3) Thomsen-Friedenreich antigen => (Gal)1 (GalNAc)1 (GlcNAc)1 (Ser/Thr)1. UDP-N-acetyl-D-glucosamine + Thomsen-Friedenreich antigen <=> UDP + G00025 (R05912, EC 2.4.1.102). Catalysed by N-acetylglucosaminyltransferase 3, mucin type: GCNT3 (102398238); beta-1,6-N-acetylglucosaminyltransferase 4: GCNT4 (102393467).
4) From the product of step 1: Tn antigen => (GalNAc)1 (GlcNAc)1 (Ser/Thr)1. UDP-N-acetyl-D-glucosamine + Tn antigen <=> UDP + G00028 (R05909, EC 2.4.1.147). Catalysed by acetylgalactosaminyl-O-glycosyl-glycoprotein beta-1,3-N-acetylglucosaminyltransferase: B3GNT6 (102404962).
5) (GalNAc)1 (GlcNAc)1 (Ser/Thr)1 => (GalNAc)1 (GlcNAc)2 (Ser/Thr)1. UDP-N-acetyl-D-glucosamine + G00028 <=> UDP + G00029 (R05915, EC 2.4.1.148). Catalysed by N-acetylglucosaminyltransferase 3, mucin type: GCNT3.
6) From the product of step 1: Tn antigen => (GalNAc)1 (GlcNAc)1 (Ser/Thr)1. Reaction R05910. No gene is listed for this step.

[Further reactions]
  Tn antigen => Sialyl-Tn antigen. CMP-N-acetylneuraminate + Tn antigen <=> CMP + Sialyl-Tn antigen (R05911, EC 2.4.3.3). Catalysed by alpha-N-acetylgalactosaminide alpha-2,6-sialyltransferase (sialyltransferase 7A): ST6GALNAC1 (102415715).
  Thomsen-Friedenreich antigen => Sialyl T antigen. CMP-N-acetylneuraminate + Thomsen-Friedenreich antigen <=> CMP + Sialyl T antigen (R05913, EC 2.4.3.4). Catalysed by beta-galactoside alpha-2,3-sialyltransferase (sialyltransferase 4A): ST3GAL1 (102416340); beta-galactoside alpha-2,3-sialyltransferase (sialyltransferase 4B): ST3GAL2 (102412710).
  Sialyl T antigen => (Gal)1 (GalNAc)1 (Neu5Ac)2 (Ser/Thr)1. CMP-N-acetylneuraminate + Sialyl T antigen <=> CMP + G00027 (R05914, EC 2.4.3.3, 2.4.3.7). Catalysed by N-acetylgalactosaminide alpha-2,6-sialyltransferase (sialyltransferase 7C): ST6GALNAC3 (102415799); N-acetylgalactosaminide alpha-2,6-sialyltransferase (sialyltransferase 7D): ST6GALNAC4 (102396911); alpha-N-acetylgalactosaminide alpha-2,6-sialyltransferase (sialyltransferase 7A): ST6GALNAC1; alpha-N-acetylgalactosaminide alpha-2,6-sialyltransferase (sialyltransferase 7B): ST6GALNAC2 (102415174).
  Thomsen-Friedenreich antigen => (Gal)1 (GalNAc)1 (Neu5Ac)1 (Ser/Thr)1. CMP-N-acetylneuraminate + Thomsen-Friedenreich antigen <=> CMP + G10794 (R12704, EC 2.4.3.3). Catalysed by alpha-N-acetylgalactosaminide alpha-2,6-sialyltransferase (sialyltransferase 7A): ST6GALNAC1; alpha-N-acetylgalactosaminide alpha-2,6-sialyltransferase (sialyltransferase 7B): ST6GALNAC2.
  Thomsen-Friedenreich antigen => (Gal)1 (GalNAc)1 (GlcNAc)1 (Ser/Thr)1. UDP-N-acetyl-D-glucosamine + Thomsen-Friedenreich antigen <=> UDP + G13153 (R12705). Catalysed by beta-1,3-N-acetylglucosaminyltransferase 3: B3GNT3 (102400108).
  (GalNAc)1 (GlcNAc)1 (Ser/Thr)1 => (Gal)1 (GalNAc)1 (GlcNAc)1 (Ser/Thr)1. UDP-D-galactose + G00031 <=> UDP + G00032 (R07628, EC 2.4.1.-). Catalysed by beta-1,4-galactosyltransferase 5: B4GALT5 (102396931).

[Modules complete in this genome]
  O-glycan biosynthesis, mucin type core (M00056)
